Organism: Flammeovirga agarivorans. Proteins placed by automatic annotation (unreviewed entries).

Sub-pathway: N(2)-acetyl-L-ornithine from L-glutamate
Step 2 of 4: acetylglutamate kinase (EC 2.7.2.8). Genes: argB (HGP29_03210, A0A7X8SH69)
  N-acetyl-L-glutamate + ATP = N-acetyl-L-glutamyl 5-phosphate + ADP [RHEA:14629]
Step 3 of 4: N-acetyl-gamma-glutamyl-phosphate reductase (EC 1.2.1.38). Genes: argC (HGP29_03195, A0A7X8SHE4)
  N-acetyl-L-glutamate 5-semialdehyde + phosphate + NADP(+) = N-acetyl-L-glutamyl 5-phosphate + NADPH + H(+) [RHEA:21588]

Sub-pathway: carbamoyl phosphate from bicarbonate
Step 1 of 1: carbamoyl-phosphate synthase (glutamine-hydrolyzing) (EC 6.3.5.5). Genes: carA (HGP29_00625, A0A7X8SGI2)
  hydrogencarbonate + L-glutamine + 2 ATP + H2O = carbamoyl phosphate + L-glutamate + 2 ADP + phosphate + 2 H(+) [RHEA:18633]
  L-glutamine + H2O = L-glutamate + NH4(+) [RHEA:15889]

Sub-pathway: L-arginine from L-ornithine and carbamoyl phosphate
Step 3 of 3: argininosuccinate lyase (EC 4.3.2.1). Genes: argH (HGP29_03220, A0A7X8XUA4)
  2-(N(omega)-L-arginino)succinate = fumarate + L-arginine [RHEA:24020]

Not placed at a step:
Member: N-succinylornithine carbamoyltransferase (EC 2.1.3.11). Genes: argF' (HGP29_03205, A0A7X8SHB7)
  N(2)-succinyl-L-ornithine + carbamoyl phosphate = N(2)-succinyl-L-citrulline + phosphate + H(+) [RHEA:25884]
Other members. Genes: HGP29_03190 (A0A7X8SH75)

Pathway: L-arginine biosynthesis (amino-acid biosynthesis) in Flammeovirga agarivorans.
